Pathway: Protein export - Pseudomonas tussilaginis
KEGG pathway ptus03060
Organism: Pseudomonas tussilaginis (Prokaryotes > Bacteria > other Gammaproteobacteria > Pseudomonas)
Derived from the reference map by orthology, which does not show that the pathway is active here.
Only part of this genome's gene assignments is listed here.
Class: Genetic Information Processing > Folding, sorting and degradation

[Genes]
  ffs (QC631_017350): signal recognition particle 4.5S RNA [K01983]
  secE (QC631_001830): preprotein translocase subunit SecE [K03073]
  secF (QC631_020785): preprotein translocase subunit SecF [K03074]
  secG (QC631_002875): preprotein translocase subunit SecG [K03075]
  secY (QC631_001995): preprotein translocase subunit SecY [K03076]
  lspA (QC631_003155): signal peptidase II [K03101; EC 3.4.23.36]
  tatC (QC631_023735): sec-independent protein translocase protein TatC [K03118]
  yajC (QC631_020795): preprotein translocase subunit YajC [K03210]
